# Pathways in cancer - Canis lupus familiaris (dog) (part 2 of 2)
KEGG pathway cfa05200
Organism: Canis lupus familiaris (dog) (Eukaryotes > Animals > Mammals > Carnivora)
Derived from the reference map by orthology, which does not show that the pathway is active here.

Genes
- CTBP2 (100684514): C-terminal-binding protein 2 isoform X4 [K04496; EC 1.1.1.428]
- EP300 (100684945): histone acetyltransferase p300 isoform X1 [K04498; EC 2.3.1.48]
- CREBBP (479866): CREB-binding protein isoform X8 [K04498; EC 2.3.1.48]
- SMAD2 (480144): mothers against decapentaplegic homolog 2 isoform X1 [K04500]
- SMAD4 (476196): mothers against decapentaplegic homolog 4 isoform X2 [K04501]
- CCND1 (449028): G1/S-specific cyclin-D1 [K04503]
- PPARD (481756): peroxisome proliferator-activated receptor delta [K04504]
- RHOA (403954): transforming protein RhoA [K04513]
- ROCK1 (480181): rho-associated protein kinase 1 isoform X1 [K04514; EC 2.7.11.39]
- ROCK2 (482970): rho-associated protein kinase 2 isoform X1 [K04514, K17388; EC 2.7.11.39, 2.7.11.39]
- CAMK2B (482687): calcium/calmodulin-dependent protein kinase type II subunit beta isoform X1 [K04515; EC 2.7.11.17]
- CAMK2G (489050): calcium/calmodulin-dependent protein kinase type II subunit gamma isoform X1 [K04515; EC 2.7.11.17]
- CAMK2D (610764): calcium/calmodulin-dependent protein kinase type II subunit delta isoform X2 [K04515; EC 2.7.11.17]
- CAMK2A (612941): calcium/calmodulin-dependent protein kinase type II subunit alpha isoform X1 [K04515; EC 2.7.11.17]
- GNB1 (403912): guanine nucleotide-binding protein G(I)/G(S)/G(T) subunit beta-1 [K04536]
- GNB2 (479733): guanine nucleotide-binding protein G(I)/G(S)/G(T) subunit beta-2 isoform X1 [K04537]
- GNB4 (488087): guanine nucleotide-binding protein subunit beta-4 [K04538]
- GNB5 (608623): guanine nucleotide-binding protein subunit beta-5 isoform X2 [K04539]
- GNG3 (483783): guanine nucleotide-binding protein G(I)/G(S)/G(O) subunit gamma-3 [K04540]
- GNG4 (607513): guanine nucleotide-binding protein G(I)/G(S)/G(O) subunit gamma-4 [K04541]
- GNG5 (100683432): guanine nucleotide-binding protein G(I)/G(S)/G(O) subunit gamma-5 [K04542]
- GNG7 (612139): guanine nucleotide-binding protein G(I)/G(S)/G(O) subunit gamma-7 [K04543]
- GNG8 (106559760): guanine nucleotide-binding protein G(I)/G(S)/G(O) subunit gamma-8 [K04544]
- GNG10 (100534634): guanine nucleotide-binding protein G(I)/G(S)/G(O) subunit gamma-10 [K04545]
- 119863873: guanine nucleotide-binding protein G(I)/G(S)/G(O) subunit gamma-10 [K04545]
- GNG11 (100855806): guanine nucleotide-binding protein G(I)/G(S)/G(O) subunit gamma-11 [K04546]
- GNG13 (611349): guanine nucleotide-binding protein G(I)/G(S)/G(O) subunit gamma-13 isoform X2 [K04547]
- GNGT1 (403895): guanine nucleotide-binding protein G(T) subunit gamma-T1 [K04548]
- GNGT2 (403617): guanine nucleotide-binding protein G(I)/G(S)/G(O) subunit gamma-T2 [K04549]
- BCL2L1 (403618): bcl-2-like protein 1 [K04570]
- GNAI2 (442957): guanine nucleotide-binding protein G(i) subunit alpha-2 [K04630]
- GNAI1 (478227): guanine nucleotide-binding protein G(i) subunit alpha-1 [K04630]
- GNAI3 (611810): guanine nucleotide-binding protein G(i) subunit alpha isoform X2 [K04630]
- GNAS (403943): guanine nucleotide-binding protein G(s) subunit alpha [K04632]
- GNAQ (403928): guanine nucleotide-binding protein G(q) subunit alpha [K04634]
- GNA11 (403914): guanine nucleotide-binding protein subunit alpha-11 [K04635]
- GNA13 (490901): guanine nucleotide-binding protein subunit alpha-13 isoform X1 [K04639]
- BMP4 (490695): bone morphogenetic protein 4 precursor [K04662]
- TGFBR1 (481628): TGF-beta receptor type-1 isoform X1 [K04674; EC 2.7.11.30]
- SP1 (486507): transcription factor Sp1 isoform X2 [K04684]
- CDKN2B (481563): cyclin-dependent kinase 4 inhibitor B [K04685]
- IFNG (403801): interferon gamma precursor [K04687]
- RPS6KB1 (480580): ribosomal protein S6 kinase beta-1 isoform X3 [K04688; EC 2.7.11.1]
- RPS6KB2 (610499): ribosomal protein S6 kinase beta-2 isoform X2 [K04688; EC 2.7.11.1]
- STAT3 (490967): signal transducer and activator of transcription 3 isoform X1 [K04692]
- PIM1 (481772): serine/threonine-protein kinase pim-1 [K04702; EC 2.7.11.1]
- CBL (489369): E3 ubiquitin-protein ligase CBL isoform X2 [K04707; EC 2.3.2.27]
- XIAP (442989): E3 ubiquitin-protein ligase XIAP [K04725; EC 2.3.2.27]
- BID (100683675): BH3-interacting domain death agonist isoform X1 [K04726]
- NFKBIA (480291): NF-kappa-B inhibitor alpha [K04734]
- RELA (483729): transcription factor p65 isoform X2 [K04735]
- IL3 (481497): interleukin-3 precursor [K04736]
- IL3RA (609293): interleukin-3 receptor subunit alpha isoform X16 [K04737]
- CSF2RB (481276): cytokine receptor common subunit beta [K04738]
- IL6R (612271): interleukin-6 receptor subunit alpha isoform X3 [K05055]
- IL6ST (403545): interleukin-6 receptor subunit beta precursor [K05060]
- CSF3R (607605): granulocyte colony-stimulating factor receptor isoform X1 [K05061]
- IL12RB1 (484828): interleukin-12 receptor subunit beta-1 isoform X1 [K05063]
- IL12RB2 (489550): interleukin-12 receptor subunit beta-2 precursor [K05064]
- IL23R (609732): interleukin-23 receptor [K05065]
- 100686341: granulocyte-macrophage colony-stimulating factor receptor subunit alpha-like isoform X2 [K05066]
- CSF2RA (609266): granulocyte-macrophage colony-stimulating factor receptor subunit alpha isoform X1 [K05066]
- IL5RA (476553): interleukin-5 receptor subunit alpha [K05067]
- IL2RA (403870): interleukin-2 receptor subunit alpha precursor [K05068]
- IL2RB (403439): interleukin-2 receptor subunit beta isoform 2 precursor [K05069]
- IL2RG (403851): cytokine receptor common subunit gamma precursor [K05070]
- IL4R (489957): interleukin-4 receptor subunit alpha isoform X2 [K05071]
- IL7R (612582): interleukin-7 receptor subunit alpha isoform X2 [K05072]
- IL15RA (487141): interleukin-15 receptor subunit alpha isoform X1 [K05074]
- IL13RA1 (403623): interleukin-13 receptor subunit alpha-1 isoform X1 [K05076]
- EPOR (484943): erythropoietin receptor precursor [K05079]
- ERBB2 (403883): receptor tyrosine-protein kinase erbB-2 precursor [K05083; EC 2.7.10.1]
- IGF1R (442951): insulin-like growth factor 1 receptor isoform X1 [K05087; EC 2.7.10.1]
- PDGFRB (442985): platelet-derived growth factor receptor beta precursor [K05089; EC 2.7.10.1]
- CSF1R (489188): macrophage colony-stimulating factor 1 receptor [K05090; EC 2.7.10.1]
- KIT (403811): mast/stem cell growth factor receptor Kit precursor [K05091; EC 2.7.10.1]
- FLT3 (486025): receptor-type tyrosine-protein kinase FLT3 precursor [K05092; EC 2.7.10.1]
- FGFR2 (415125): fibroblast growth factor receptor 2 precursor [K05093; EC 2.7.10.1]
- FGFR3 (488808): fibroblast growth factor receptor 3 isoform X1 [K05094; EC 2.7.10.1]
- FGFR4 (489095): fibroblast growth factor receptor 4 isoform X1 [K05095; EC 2.7.10.1]
- FLT4 (481464): vascular endothelial growth factor receptor 3 isoform X2 [K05097; EC 2.7.10.1]
- MET (403438): hepatocyte growth factor receptor precursor [K05099; EC 2.7.10.1]
- ALK (483021): ALK tyrosine kinase receptor isoform X2 [K05119; EC 2.7.10.1]
- RET (403494): proto-oncogene tyrosine-protein kinase receptor Ret [K05126; EC 2.7.10.1]
- IFNAR1 (609830): interferon alpha/beta receptor 1 isoform X1 [K05130]
- IFNAR2 (100856468): interferon alpha/beta receptor 2 isoform X1 [K05131]
- IFNAR2 (487737): interferon (alpha, beta and omega) receptor 2 [K05131]
- IFNGR1 (100856077): interferon gamma receptor 1 [K05132]
- IFNGR2 (487739): interferon gamma receptor 2 isoform X3 [K05133]
- IL6 (403985): interleukin-6 precursor [K05405]
- IL12A (403977): interleukin-12 subunit alpha precursor [K05406]
- 100682977: interferon alpha-1/2 isoform X5 [K05414]
- 100683045: LOW QUALITY PROTEIN: interferon alpha-1/2 isoform X5 [K05414]
- 100683567: interferon alpha-1/2-like isoform X1 [K05414]
- 100685213: interferon alpha-1/2 [K05414]
- 100686162: interferon alpha-2-like [K05414]
- 100688005: interferon alpha-1/2 [K05414]
- 100688084: interferon alpha-1/2 isoform X1 [K05414]
- IFNA5 (442934): interferon alpha-3 precursor [K05414]
- IFNA6 (444848): interferon, alpha 6 [K05414]
- IFNA7 (474181): interferon alpha-1/2 precursor [K05414]
- IFNA8 (474182): interferon, alpha 8 [K05414]
- 611406: interferon alpha-1/2-like isoform X1 [K05414]
- IL12B (403976): interleukin-12 subunit beta precursor [K05425]
- IL23A (481110): interleukin-23 subunit alpha [K05426]
- IL5 (403790): interleukin-5 precursor [K05428]
- IL2 (403989): interleukin-2 precursor [K05429]
- IL4 (403785): interleukin-4 precursor [K05430]
- IL7 (751768): interleukin-7 precursor [K05431]
- IL15 (403584): interleukin-15 [K05433]
- IL13 (442990): interleukin-13 precursor [K05435]
- EPO (404002): LOW QUALITY PROTEIN: erythropoietin [K05437]
- VEGFA (403802): vascular endothelial growth factor A isoform 1 precursor [K05448]
- VEGFC (482932): vascular endothelial growth factor C [K05449]
- VEGFD (491749): vascular endothelial growth factor D isoform X2 [K05449]
- FLT3LG (442938): fms-related tyrosine kinase 3 ligand precursor [K05454]
- IGF1 (610255): insulin-like growth factor I precursor [K05459]
- HGF (403441): hepatocyte growth factor precursor [K05460]
- KITLG (403507): kit ligand precursor [K05461]
- LAMC1 (480034): laminin subunit gamma-1 [K05635]
- LAMB1 (475882): laminin subunit beta-1 [K05636]
- LAMA2 (100683420): laminin subunit alpha-2 isoform X1 [K05637]
- LAMA1 (102156629): laminin subunit alpha-1 [K05637]
- NFE2L2 (478813): nuclear factor erythroid 2-related factor 2 isoform X3 [K05638]
- CDH1 (442858): cadherin-1 precursor [K05689]
- 489647: cadherin-1-like [K05689]
- CTNNA1 (474698): catenin alpha-1 [K05691]
- CTNNA2 (483088): catenin alpha-2 isoform X1 [K05691]
- CTNNA3 (489008): catenin alpha-3 isoform X1 [K05691]
- FN1 (403845): fibronectin [K05717]
- ITGB1 (477956): integrin beta-1 isoform X1 [K05719]
- PTK2 (475108): focal adhesion kinase 1 isoform X14 [K05725; EC 2.7.10.2]
- PLCB2 (100856190): 1-phosphatidylinositol 4,5-bisphosphate phosphodiesterase beta-2 isoform X1 [K05858; EC 3.1.4.11]
- PLCB3 (476034): 1-phosphatidylinositol 4,5-bisphosphate phosphodiesterase beta-3 isoform X2 [K05858; EC 3.1.4.11]
- PLCB4 (477160): 1-phosphatidylinositol 4,5-bisphosphate phosphodiesterase beta-4 isoform X1 [K05858; EC 3.1.4.11]
- PLCB1 (485773): 1-phosphatidylinositol 4,5-bisphosphate phosphodiesterase beta-1 isoform X1 [K05858; EC 3.1.4.11]
- PLCG2 (489692): 1-phosphatidylinositol 4,5-bisphosphate phosphodiesterase gamma-2 [K05859; EC 3.1.4.11]
- DLL1 (100688936): delta-like protein 1 [K06051]
- DLL3 (484508): delta-like protein 3 [K06051]
- DLL4 (607575): delta-like protein 4 isoform X2 [K06051]
- JAG1 (485769): protein jagged-1 [K06052]
- HES1 (119865321): transcription factor HES-1 [K06054]
- HDAC2 (475035): histone deacetylase 2 isoform X1 [K06067; EC 3.5.1.98]
- HDAC1 (487309): histone deacetylase 1 isoform X1 [K06067; EC 3.5.1.98]
- PTCH1 (484137): protein patched homolog 1 isoform X1 [K06225]
- SMO (482262): smoothened homolog isoform X1 [K06226]
- SUFU (608531): suppressor of fused homolog isoform X1 [K06229]
- GLI3 (483244): transcriptional activator GLI3 [K06230]
- HHIP (100855424): hedgehog interacting protein [K06231]
- COL4A5 (403466): collagen alpha-5(IV) chain precursor [K06237]
- COL4A1 (403496): collagen alpha-1(IV) chain isoform X3 [K06237]
- COL4A6 (403840): collagen alpha-6(IV) chain isoform X1 [K06237]
- COL4A4 (403841): collagen alpha-4(IV) chain [K06237]
- COL4A3 (403842): collagen alpha-3(IV) chain [K06237]
- COL4A2 (403843): collagen alpha-2(IV) chain isoform X1 [K06237]
- LAMA5 (442954): laminin subunit alpha-5 isoform X1 [K06240]
- LAMA3 (480173): laminin subunit alpha-3 isoform X2 [K06240]
- LAMA4 (475034): LOW QUALITY PROTEIN: laminin subunit alpha-4 isoform X1 [K06241]
- LAMB2 (476626): laminin subunit beta-2 isoform X5 [K06243]
- LAMB3 (442953): laminin subunit beta-3 [K06244]
- LAMB4 (483260): laminin subunit beta-4 isoform X1 [K06245]
- LAMC2 (442939): laminin subunit gamma-2 precursor [K06246]
- LAMC3 (491290): laminin subunit gamma-3 isoform X1 [K06247]
- ITGA2B (403789): integrin alpha-IIb [K06476]
- ITGA2 (489208): integrin alpha-2 [K06481]
- ITGA3 (491074): integrin alpha-3 [K06482]
- ITGA6 (100856563): integrin alpha-6 isoform X1 [K06485]
- ITGAV (488437): integrin alpha-V isoform X5 [K06487]
- RB1 (476915): LOW QUALITY PROTEIN: retinoblastoma-associated protein isoform X5 [K06618]
- ABL1 (491292): tyrosine-protein kinase ABL1 isoform X2 [K06619; EC 2.7.10.2]
- E2F1 (485839): transcription factor E2F1 [K06620, K17454]
- E2F3 (488239): transcription factor E2F3 [K06620]
- CDKN1B (403429): cyclin-dependent kinase inhibitor 1B [K06624]
- CDKN1A (474890): cyclin-dependent kinase inhibitor 1 [K06625]
- CCNE1 (484610): G1/S-specific cyclin-E1 [K06626]
- CCNE2 (487057): G1/S-specific cyclin-E2 isoform X1 [K06626]
- CCNA1 (477302): cyclin-A1 isoform X1 [K06627]
- CCNA2 (483845): cyclin-A2 [K06627]
- MDM2 (403693): E3 ubiquitin-protein ligase Mdm2 [K06643; EC 2.3.2.27]
- DCC (483976): deleted in colorectal carcinoma [K06765]
- FOXO1 (477295): forkhead box protein O1 [K07201]
- MTOR (478232): serine/threonine-protein kinase mTOR isoform X5 [K07203; EC 2.7.11.1]
- IKBKB (482839): inhibitor of nuclear factor kappa-B kinase subunit beta isoform X1 [K07209; EC 2.7.11.10]
- SLC2A1 (482437): solute carrier family 2, facilitated glucose transporter member 1 [K07299]
- ARHGEF12 (479409): rho guanine nucleotide exchange factor 12 isoform X1 [K07532]
- GNB3 (403511): guanine nucleotide-binding protein G(I)/G(S)/G(T) subunit beta-3 [K07825]
- GNG2 (610817): guanine nucleotide-binding protein G(I)/G(S)/G(O) subunit gamma-2 isoform X1 [K07826]
- KRAS (403871): GTPase KRas isoform X1 [K07827]
- NRAS (403872): GTPase NRas [K07828]
- RALA (475875): ras-related protein Ral-A [K07834]
- RALB (483881): ras-related protein Ral-B [K07835]
- RAC2 (481271): ras-related C3 botulinum toxin substrate 2 [K07860]
- RAC3 (106559217): ras-related C3 botulinum toxin substrate 3 isoform X1 [K07861]
- RASSF5 (607454): ras association domain-containing protein 5 isoform X1 [K08015]
- ADCY1 (607357): LOW QUALITY PROTEIN: adenylate cyclase type 1 isoform X5 [K08041; EC 4.6.1.1]
- ADCY2 (478624): adenylate cyclase type 2 isoform X1 [K08042; EC 4.6.1.1]
- ADCY3 (482994): adenylate cyclase type 3 [K08043; EC 4.6.1.1]
- ADCY4 (480271): adenylate cyclase type 4 isoform X2 [K08044; EC 4.6.1.1]
- ADCY5 (403859): adenylate cyclase type 5 [K08045; EC 4.6.1.1]
- ADCY6 (477625): adenylate cyclase type 6 [K08046; EC 4.6.1.1]
- ADCY7 (487289): adenylate cyclase type 7 isoform X1 [K08047; EC 4.6.1.1]
- ADCY8 (482045): adenylate cyclase type 8 isoform X2 [K08048; EC 4.6.1.1]
- ADCY9 (490031): adenylate cyclase type 9 isoform X2 [K08049; EC 4.6.1.1]
- HIF1A (480348): hypoxia-inducible factor 1-alpha [K08268]
- RUNX1 (487746): runt-related transcription factor 1 isoform X1 [K08367]
- LPAR5 (486724): lysophosphatidic acid receptor 5 [K08390]
- RXRA (491278): retinoic acid receptor RXR-alpha isoform X1 [K08524]
- RXRB (481735): retinoic acid receptor RXR-beta isoform X1 [K08525]
- RXRG (478989): retinoic acid receptor RXR-gamma isoform X1 [K08526]
- RARA (480526): retinoic acid receptor alpha [K08527]
- RARB (477045): retinoic acid receptor, beta [K08528]
- PPARG (403606): peroxisome proliferator-activated receptor gamma [K08530]
- ESR1 (403640): estrogen receptor [K08550]
- ESR2 (403639): estrogen receptor beta [K08551]
- AR (403588): androgen receptor [K08557]
- BIRC5 (442936): baculoviral IAP repeat-containing protein 5 [K08731]
- 100855428: ral guanine nucleotide dissociation stimulator [K08732]
- RALGDS (480686): ral guanine nucleotide dissociation stimulator [K08732]
- 611891: ral guanine nucleotide dissociation stimulator [K08732]
- APPL1 (484716): DCC-interacting protein 13-alpha isoform X2 [K08733]
- MLH1 (477019): DNA mismatch repair protein Mlh1 isoform X2 [K08734]
- MSH2 (494002): DNA mismatch repair protein Msh2 [K08735]
- MSH3 (479164): DNA mismatch repair protein Msh3 isoform X1 [K08736]
- MSH6 (474585): DNA mismatch repair protein Msh6 [K08737]
- 100689004: cytochrome c [K08738]
- CYCS (475258): cytochrome c [K08738]
- RALBP1 (490548): ralA-binding protein 1 [K08773]
- TGFA (403431): protransforming growth factor alpha [K08774]
- BRCA2 (474180): breast cancer type 2 susceptibility protein [K08775]
- DAPK3 (476745): death-associated protein kinase 3 [K08803; EC 2.7.11.1]
- DAPK1 (484142): death-associated protein kinase 1 [K08803; EC 2.7.11.1]
- DAPK2 (610682): death-associated protein kinase 2 isoform X3 [K08803; EC 2.7.11.1]
- PIM2 (442959): serine/threonine-protein kinase pim-2 [K08806; EC 2.7.11.1]
- ARAF (491857): serine/threonine-protein kinase A-Raf [K08845; EC 2.7.11.1]
- BCR (607482): breakpoint cluster region protein isoform X1 [K08878; EC 2.7.11.1]
- CEBPA (100683573): LOW QUALITY PROTEIN: CCAAT/enhancer-binding protein alpha isoform X2 [K09055]
- HEY1 (403420): hairy/enhancer-of-split related with YRPW motif protein 1 [K09091]
- HEY2 (484115): hairy/enhancer-of-split related with YRPW motif protein 2 [K09091]
- HEYL (607804): hairy/enhancer-of-split related with YRPW motif-like protein [K09091]
- EPAS1 (474578): endothelial PAS domain-containing protein 1 [K09095]
- ARNT (119863992): aryl hydrocarbon receptor nuclear translocator isoform X2 [K09097]
- NCOA1 (475684): nuclear receptor coactivator 1 isoform X1 [K09101; EC 2.3.1.48]
- CCDC6 (488993): coiled-coil domain-containing protein 6 [K09288]
- NCOA4 (477750): nuclear receptor coactivator 4 [K09289]
- TPM3 (480137): tropomyosin alpha-3 chain [K09290]
- 489252: LOW QUALITY PROTEIN: tropomyosin alpha-3 chain-like [K09290]
- 491979: LOW QUALITY PROTEIN: tropomyosin alpha-3 chain-like [K09290]
- TPR (480045): translocated promoter region, nuclear basket protein [K09291]
- TFG (487954): protein TFG [K09292]
- PAX8 (403927): paired box protein Pax-8 [K09293]
- NKX3-1 (486114): homeobox protein Nkx-3.1 [K09348]
- E2F2 (100855664): transcription factor E2F2 isoform X1 [K09389]
- SPI1 (611255): transcription factor PU.1 isoform X1 [K09438]
- MITF (415126): microphthalmia-associated transcription factor [K09455]
- HSP90B1 (404019): endoplasmin precursor [K09487]
- EGLN3 (480286): prolyl hydroxylase EGLN3 [K09592; EC 1.14.11.29]
- EGLN2 (484495): prolyl hydroxylase EGLN2 [K09592; EC 1.14.11.29]
- EGLN1 (488971): egl nine homolog 1 isoform X2 [K09592; EC 1.14.11.29]
- AGT (403783): angiotensinogen [K09821]
- TRAF4 (100688511): TNF receptor-associated factor 4 [K09848]
- TRAF5 (480019): TNF receptor-associated factor 5 [K09849]
- RASSF1 (607929): Ras association (RalGDS/AF-6) domain family member 1 [K09850]
- CXCL8 (403850): interleukin-8 precursor [K10030]
- CXCL12 (449622): stromal cell-derived factor 1 isoform 1 precursor [K10031]
- RUNX1T1 (487044): LOW QUALITY PROTEIN: protein CBFA2T1 [K10053]
- PML (487641): protein PML isoform X1 [K10054; EC 2.3.2.-]
- ZBTB16 (489398): zinc finger and BTB domain-containing protein 16 [K10055]
- JUP (480522): junction plakoglobin [K10056]
- PMAIP1 (100502558): phorbol-12-myristate-13-acetate-induced protein 1 [K10131]
- BBC3 (612153): bcl-2-binding component 3 [K10132]
- DDB2 (483626): DNA damage-binding protein 2 isoform X1 [K10140]
- CCND2 (611782): G1/S-specific cyclin-D2 [K10151]
- CCND3 (608847): G1/S-specific cyclin-D3 isoform X3 [K10152]
- KEAP1 (476713): kelch-like ECH-associated protein 1 [K10456]
- ZBTB17 (607083): zinc finger and BTB domain-containing protein 17 isoform X1 [K10500]
- PTCH2 (482519): patched 2 [K11101]
- TERT (403412): telomerase reverse transcriptase [K11126; EC 2.7.7.49]
- JAK1 (442952): tyrosine-protein kinase JAK1 [K11217; EC 2.7.10.2]
- JAK3 (610004): tyrosine-protein kinase JAK3 isoform X1 [K11218; EC 2.7.10.2]
- STAT1 (488449): signal transducer and activator of transcription 1-alpha/beta [K11220]
- STAT2 (481111): signal transducer and activator of transcription 2 isoform X2 [K11221]
- STAT4 (478845): signal transducer and activator of transcription 4 isoform X1 [K11222]
- STAT5A (490968): signal transducer and activator of transcription 5A isoform X2 [K11223]
- STAT5B (490969): signal transducer and activator of transcription 5B isoform X2 [K11224]
- STAT6 (100142679): signal transducer and activator of transcription 6 [K11225]
- NCOA3 (119865679): nuclear receptor coactivator 3 isoform X1 [K11256; EC 2.3.1.48]
- PTGS2 (442942): prostaglandin G/H synthase 2 precursor [K11987; EC 1.14.99.1]
- SHH (608860): sonic hedgehog protein [K11988]
- ARHGEF1 (100856354): rho guanine nucleotide exchange factor 1 isoform X4 [K12330]
- ARHGEF11 (490402): rho guanine nucleotide exchange factor 11 isoform X1 [K12331]
- RASGRP2 (612101): RAS guanyl-releasing protein 2 isoform X1 [K12361]
- RASGRP3 (611329): ras guanyl-releasing protein 3 [K12362]
- RASGRP4 (484528): RAS guanyl-releasing protein 4 isoform X1 [K12363]
- NOS2 (403822): nitric oxide synthase 2, inducible [K13241; EC 1.14.13.39]
- TGFB1 (403998): transforming growth factor beta-1 proprotein isoform X1 [K13375]
- TGFB2 (488596): transforming growth factor beta-2 proprotein isoform X3 [K13376]
- TGFB3 (490796): transforming growth factor beta-3 proprotein [K13377]
- IGF2 (483664): insulin-like growth factor II isoform b precursor [K13769]
- BAK1 (481744): bcl-2 homologous antagonist/killer [K14021]
- EML4 (483048): echinoderm microtubule-associated protein-like 4 isoform X1 [K15420]
- ARNT2 (608366): aryl hydrocarbon receptor nuclear translocator 2 isoform X1 [K15589]
- BIRC2 (479464): baculoviral IAP repeat-containing protein 2 [K16060]
- BIRC3 (489433): baculoviral IAP repeat-containing protein 3 [K16060]
- BIRC7 (485969): baculoviral IAP repeat-containing protein 7 [K16061]
- BCL2L11 (612867): bcl-2-like protein 11 isoform X4 [K16341]
- EDN1 (403424): endothelin-1 precursor [K16366]
- GLI1 (481126): zinc finger protein GLI1 [K16797]
- GLI2 (100682984): zinc finger protein GLI2 isoform X7 [K16798]
- VEGFB (476036): vascular endothelial growth factor B isoform X1 [K16858]
- PGF (100855780): placenta growth factor isoform X3 [K16859]
- KIF7 (488734): kinesin-like protein KIF7 isoform X4 [K18806]
- PLEKHG5 (479590): pleckstrin homology domain-containing family G member 5 isoform X1 [K19464]
- PRKCG (100855828): protein kinase C gamma type [K19663; EC 2.7.11.13]
- NOTCH2 (483148): neurogenic locus notch homolog protein 2 isoform X1 [K20994]
- NOTCH3 (610439): neurogenic locus notch homolog protein 3 [K20995]
- NOTCH4 (481726): neurogenic locus notch homolog protein 4 isoform X1 [K20996]
- BMP2 (477162): bone morphogenetic protein 2 isoform X1 [K21283]
- JAG2 (490882): protein jagged-2 isoform X5 [K21635]
- TXNRD1 (474536): thioredoxin reductase 1, cytoplasmic [K22182; EC 1.8.1.9]
- TXNRD3 (484619): thioredoxin reductase 3 [K22182; EC 1.8.1.9]
- TXNRD2 (608155): thioredoxin reductase 2, mitochondrial isoform X4 [K22182; EC 1.8.1.9]
- SMAD3 (610902): mothers against decapentaplegic homolog 3 [K23605]
- 119867218: glutathione S-transferase P-like [K23790; EC 2.5.1.18]
- GSTP1 (476005): glutathione S-transferase pi 1 [K23790; EC 2.5.1.18]
- 476006: glutathione S-transferase P-like [K23790; EC 2.5.1.18]
- 611366: glutathione S-transferase P-like [K23790; EC 2.5.1.18]
